EMBL GEMs Clostridium magnum DSM 2767: Reactions with no subsystem
Organism: Clostridium magnum DSM 2767
21 reactions and 30 genes.

1. Alcohol dehydrogenase (propanol), EC 1.1.1.202
   NAD+ + 1-Propanol <=> H+ + NADH + Propanal  (cytosol)
   Genes: WP_066630920.1

2. Alcohol dehydrogenase (butanol) NADP depnedent, EC 1.1.1, 1.1.1.-, 1.1.1.1
   NADP+ + Butanol => Butanal + H+ + NADPH  (cytosol)
   Genes: WP_066619536.1 or WP_066625774.1

3. Arsenate reductase (thioredoxin), EC 1.20.4.4
   Arsenate + Reduced thioredoxin => Arsenite + H2O + Oxidized thioredoxin  (cytosol)

4. LL-diaminopimelate aminotransferase, EC 2.6.1.83
   LL-2,6-Diaminoheptanedioate + 2-Oxoglutarate => L-Glutamate + H+ + H2O + 2,3,4,5-Tetrahydrodipicolinate  (cytosol)
   Genes: WP_066622162.1

5. Biomass reaction
   0.000215957 10-Formyltetrahydrofolate + 0.497466 L-Alanine + 0.000215957 S-Adenosyl-L-methionine + 0.286451 L-Arginine + 0.233442 L-Asparagine + 0.233442 L-Aspartate + 52.4155 ATP + 0.00504062 Calcium + 0.00504062 Chloride + 0.000557809 CoA + 9.68419e-05 Co2+ + 0.129292 CTP + 0.000686609 Cu2+ + 0.0886878 L-Cysteine + 0.0253397 DATP + 0.0261638 DCTP + 0.0261638 DGTP + 0.0253397 DTTP + 0.000215957 FAD + 0.00650293 Fe2+ + 0.00756142 Fe3+ + 0.254849 L-Glutamine + 0.254849 L-Glutamate + 0.59329 Glycine + 0.208303 GTP + 47.0666 H2O + 0.0917461 L-Histidine + 0.281354 L-Isoleucine + 0.189029 Potassium + 0.436303 L-Leucine + 0.332324 L-Lysine + 0.148832 L-Methionine + 0.00840103 Magnesium + 0.000215957 5,10-Methylenetetrahydrofolate + 0.000669178 Mn2+ + 9.68419e-05 Menaquinol 8 + 0.00177318 NAD+ + 0.000432883 NADP+ + 0.179414 L-Phenylalanine + 0.214074 L-Proline + 0.000215957 Pyridoxal 5'-phosphate + 0.000215957 Riboflavin + 0.208977 L-Serine + 0.004201 Sulfate + 0.000215957 5,6,7,8-Tetrahydrofolate + 0.000215957 Thiamine diphosphate + 0.245675 L-Threonine + 0.0550478 L-Tryptophan + 0.133541 L-Tyrosine + 0.0968419 Undecaprenyl-diphospho-N-acetylmuramoyl-(N-acetylglucosamine)-L-ala-D-glu-meso-2,6-diaminopimeloyl-D-ala-D-ala + 0.139553 UTP + 0.409798 L-Valine + 0.000330231 Zinc => 52.2462 ADP + 52.2462 H+ + 52.242 Phosphate + 0.749462 Diphosphate  (cytosol)

6. Glutaredoxin reductase, EC 1.8.4.2
   Glutaredoxin (oxidized) + 2 Reduced glutathione => Glutaredoxin (reduced) + Oxidized glutathione  (cytosol)
   Genes: WP_066628646.1

7. SCYSSL
   2 Reduced glutathione + S-Sulfo-L-cysteine <=> L-Cysteine + Oxidized glutathione + H+ + Sulfite  (cytosol)

8. Cysteine lyase (nadph)
   L-Cysteine + H+ + NADPH => L-Alanine + Hydrogen sulfide + NADP+  (cytosol)
   Genes: WP_066620926.1

9. Glutathione peroxidase
   Oxidized glutathione + 2 H2O <=> 2 Reduced glutathione + Hydrogen peroxide  (extracellular space)
   Genes: WP_066626536.1

10. 3 hydroxyacyl CoA dehydrogenase  acetoacetyl CoA
   Acetoacetyl-CoA + H+ + NADH <=> NAD+ + S 3 Hydroxybutyryl CoA  (cytosol)
   Genes: WP_066629704.1

11. 3 hydroxyacyl CoA dehydratase  3 hydroxybutanoyl CoA
   S 3 Hydroxybutyryl CoA <=> Crotonoyl-CoA + H2O  (cytosol)

12. Acetohydroxy acid isomeroreductase, EC 1.1.1.86
   (S)-2-Acetolactate + H+ + NADPH => (R)-2,3-Dihydroxy-3-methylbutanoate + NADP+  (cytosol)
   Genes: WP_066623754.1

13. NADH oxidase, EC 1.6.3.3
   H+ + NADH + O2 => Hydrogen peroxide + NAD+  (cytosol)
   Genes: WP_066617127.1 and WP_066626214.1

14. OP4ENH3, EC 4.2.1.80
   H2O + 2-Oxopent-4-enoate => 4-Hydroxy-2-oxopentanoate  (cytosol)
   Genes: WP_082831775.1

15. HOPNTAL3, EC 4.1.3.39
   4-Hydroxy-2-oxopentanoate => Acetaldehyde + Pyruvate  (cytosol)
   Genes: WP_066617863.1

16. Acetaldehyde:ferredoxin oxidoreductase
   Acetaldehyde + H2O + Ferredoxin (oxidized form 4:2) => Acetate + 3 H+ + Ferredoxin (reduced form 4:2)  (cytosol)
   Genes: WP_066625341.1

17. Ferredoxin : nadp reductase
   H+ + NADH + 2 NADP+ + Ferredoxin (reduced form 4:2) => NAD+ + 2 NADPH + Ferredoxin (oxidized form 4:2)  (cytosol)
   Genes: WP_066617199.1

18. Carbon monoxide dehydrogenase / acetyl-CoA synthase 2
   H2O + Carbon monoxide + Ferredoxin (oxidized form 4:2) => CO2 + 2 H+ + Ferredoxin (reduced form 4:2)  (cytosol)
   Genes: WP_066628857.1 and WP_066628860.1 and WP_066628866.1

19. Nitrogenase
   16 ATP + 16 H2O + 4 Ferredoxin (reduced form 4:2) + Nitrogen => 16 ADP + 6 H+ + H2 + 2 Ammonium + 16 Phosphate + 4 Ferredoxin (oxidized form 4:2)  (cytosol)
   Genes: (WP_066623144.1 and WP_066623950.1 and WP_066623954.1) or (WP_066623144.1 and WP_066623954.1 and WP_066624993.1) or (WP_066623950.1 and WP_066623954.1 and WP_066625032.1) or (WP_066623954.1 and WP_066624993.1 and WP_066625032.1)

20. Oxygen Independent coproporphyrinogen-III oxidase
   2 S-Adenosyl-L-methionine + Coproporphyrinogen III + 2 NADPH + 2 Ferredoxin (oxidized form 4:2) => 2 CO2 + 2 5'-Deoxyadenosine + 2 H+ + 2 L-Methionine + 2 NADP+ + Protoporphyrinogen IX + 2 Ferredoxin (reduced form 4:2)  (cytosol)
   Genes: WP_066618454.1

21. Pyruvate synthase
   CoA + Pyruvate + Ferredoxin (oxidized form 4:2) <=> Acetyl-CoA + CO2 + H+ + Ferredoxin (reduced form 4:2)  (cytosol)
   Genes: WP_066617544.1 or WP_066618925.1 or (WP_066629286.1 and WP_066629288.1 and WP_066629289.1 and WP_066629290.1)

Genes: WP_066630920.1, WP_066619536.1, WP_066625774.1, WP_066625341.1, WP_066628857.1, WP_066628860.1, WP_066628866.1, WP_066618454.1, WP_066620926.1, WP_066622162.1, WP_066617199.1, WP_066628646.1, WP_066626536.1, WP_066629704.1, WP_066617863.1, WP_066623754.1, WP_066623144.1, WP_066623950.1, WP_066623954.1, WP_066624993.1, WP_066625032.1, WP_066617127.1, WP_066626214.1, WP_082831775.1, WP_066617544.1, WP_066618925.1, WP_066629286.1, WP_066629288.1, WP_066629289.1, WP_066629290.1